TJP1
Organism: Homo sapiens
Evidence: text mining, prediction, high-throughput screens or automatic expansion of pathway diagrams; not curated as such by hand
Identifier: Q07157
Protein name: Tight junction protein 1

Text-mined or predicted regulation:
1. GSK3B (Glycogen synthase kinase-3 beta) acts on TJP1 [NetworKIN; PMID 17570479]
2. MAPK14 (Mitogen-activated protein kinase 14) acts on TJP1 [NetworKIN; PMID 17570479]
3. ID1 (DNA-binding protein inhibitor ID-1) represses transcription of TJP1 [GEREDB; PMID 17202424]
4. JUND (Transcription factor JunD) induces transcription of TJP1 [ExTRI; PMID 18562690]
5. NR3C2 (Mineralocorticoid receptor) represses transcription of TJP1 [GEREDB; PMID 20577123]
6. WT1 (Wilms tumor protein) induces transcription of TJP1 [ExTRI; PMID 23469079]
7. Transcription factors without a cited paper, each regulates transcription of TJP1: CEBPA, CTCF, EGR1, ETS1, FOXA1, GATA3, HNF4A, MITF, STAT1, TFAP2C, TP53 [PAZAR, DoRothEA confidence D]; ESR1, SOX2 [HOCOMOCO, JASPAR, PAZAR, DoRothEA confidence C]; FOS [PAZAR, ReMap, DoRothEA confidence B]; GATA2 [ARACNe-GTEx, PAZAR, DoRothEA confidence D]; MNT, TEAD2 [ReMap, DoRothEA confidence D]
8. Phosphorylation at Ser168 by PRKCE [REACH, Sparser; PMID 20139694, 23967087, 24727247]